A KEGG organism pathway
Organism: Bradyrhizobium brasilense CB627 (Prokaryotes > Bacteria > Alphaproteobacteria > Bradyrhizobium)
Derived from the reference map by orthology, which does not show that the pathway is active here.

[Reactions]
Propanoyl-CoA <=> Propenoyl-CoA. Electron-transferring flavoprotein + Propanoyl-CoA <=> Reduced electron-transferring flavoprotein + Propenoyl-CoA (R04432, EC 1.3.8.1). Catalysed by butyryl-CoA dehydrogenase: QA636_11970.
Propenoyl-CoA <=> 3-Hydroxypropionyl-CoA. 3-Hydroxypropionyl-CoA <=> Propenoyl-CoA + H2O (R03045, EC 4.2.1.17). Catalysed by enoyl-CoA hydratase: QA636_30150; 3-hydroxyacyl-CoA dehydrogenase / enoyl-CoA hydratase / 3-hydroxybutyryl-CoA epimerase: QA636_09320, QA636_39990.
3-Oxopropanoate => Acetyl-CoA. 3-Oxopropanoate + CoA + NAD+ <=> Acetyl-CoA + CO2 + NADH + H+ (R00705, EC 1.2.1.18, 1.2.1.27). Catalysed by malonate-semialdehyde dehydrogenase (acetylating) / methylmalonate-semialdehyde dehydrogenase: QA636_26200, QA636_35235.
3-Oxopropanoate => Acetyl-CoA. 3-Oxopropanoate + CoA + NADP+ <=> Acetyl-CoA + CO2 + NADPH + H+ (R00706, EC 1.2.1.18). Catalysed by malonate-semialdehyde dehydrogenase (acetylating) / methylmalonate-semialdehyde dehydrogenase: QA636_26200, QA636_35235.
3-Oxopropanoate <=> beta-Alanine. L-Alanine + 3-Oxopropanoate <=> Pyruvate + beta-Alanine (R00907, EC 2.6.1.18). Catalysed by beta-alanine--pyruvate transaminase: QA636_11005.
beta-Alanine => Pantothenate. ATP + (R)-Pantoate + beta-Alanine <=> AMP + Diphosphate + Pantothenate (R02473, EC 6.3.2.1). Catalysed by pantoate--beta-alanine ligase: panC (QA636_20105).
L-Aspartate => beta-Alanine. L-Aspartate <=> beta-Alanine + CO2 (R00489, EC 4.1.1.11). Catalysed by aspartate 1-decarboxylase: QA636_24380.
Malonyl-CoA => Acetyl-CoA. Malonyl-CoA <=> Acetyl-CoA + CO2 (R00233, EC 4.1.1.9). Catalysed by malonyl-CoA decarboxylase: QA636_07180, QA636_12655.
5,6-Dihydrouracil <=> 3-Ureidopropionate. 5,6-Dihydrouracil + H2O <=> 3-Ureidopropionate (R02269, EC 3.5.2.2). Catalysed by dihydropyrimidinase: hydA (QA636_20040).
3-Ureidopropionate <=> beta-Alanine. 3-Ureidopropionate + H2O <=> beta-Alanine + CO2 + Ammonia (R00905, EC 3.5.1.6). Catalysed by beta-ureidopropionase / N-carbamoyl-L-amino-acid hydrolase: QA636_14165, QA636_23755, QA636_30815.
3-Aminopropanal => beta-Alanine. 3-Aminopropanal + NAD+ + H2O <=> beta-Alanine + NADH + H+ (R00904, EC 1.2.1.3). Catalysed by aldehyde dehydrogenase (NAD+): QA636_31260, QA636_31330, QA636_32960, QA636_34970, QA636_37740.
4-Aminobutyraldehyde => 4-Aminobutanoate. 4-Aminobutyraldehyde + NAD+ + H2O <=> 4-Aminobutanoate + NADH + H+ (R02549, EC 1.2.1.3). Catalysed by aldehyde dehydrogenase (NAD+): QA636_31260, QA636_31330, QA636_32960, QA636_34970, QA636_37740.
1,3-Diaminopropane => 3-Aminopropanal. 1,3-Diaminopropane + Oxygen + H2O <=> 3-Aminopropanal + Ammonia + Hydrogen peroxide (R03139, EC 1.4.3.21). Catalysed by primary-amine oxidase: QA636_28675.

This pathway is beta-Alanine metabolism - Bradyrhizobium brasilense CB627.
KEGG pathway bbra00410
Class: Metabolism > Metabolism of other amino acids
